Pathway: Exopolysaccharide biosynthesis - Pseudolabrys taiwanensis
KEGG pathway ptaw00543
Organism: Pseudolabrys taiwanensis (Prokaryotes > Bacteria > Alphaproteobacteria > Pseudolabrys)
Projected from a reference pathway through KEGG orthologs, so not all of it need apply to this organism.
Class: Metabolism > Glycan biosynthesis and metabolism

Genes:
DW352_00105: MBOAT family protein [K19294]
cysE (DW352_02385): (GenBank) serine O-acetyltransferase [K00640; EC 2.3.1.30]
